Protein translocation > chloroplast > inner envelope TIC translocation system > AAA-ATPase motor complex > FtsH12-FtsHi subcomplex > component FtsHi
Gossypium hirsutum, MapMan bin assignment (PLAZA 5.0)

Identifier: 23.1.3.4.1.2
Parent bin: Protein translocation > chloroplast > inner envelope TIC translocation system > AAA-ATPase motor complex > FtsH12-FtsHi subcomplex

Genes assigned to this bin (6):
Gohir.A07G176200 Gohir.A02G118800 Gohir.A11G056700 Gohir.D07G183300 Gohir.D03G059400 Gohir.D11G060900
